Pyrimidine salvage in Inhella inkyongensis IMCC1713

Genome GCF_005952805.1 (Betaproteobacteria); 10 of 11 orthologous groups present.

- Cdd, Cytidine deaminase (COG0295; EC 3.5.4.5): FF090_RS12170 (WP_138856980.1, 138 aa)
  (1) cytidine + H2O + H(+) = uridine + NH4(+). (2) 2'-deoxycytidine + H2O + H(+) = 2'-deoxyuridine + NH4(+)
- SsnA, Cytosine deaminase (COG0402; EC 3.5.4.1): FF090_RS06695 (WP_138855995.1, 432 aa), FF090_RS09215 (WP_138856441.1, 435 aa), FF090_RS16530 (WP_138857773.1, 429 aa), FF090_RS16935 (WP_138857847.1, 446 aa)
  cytosine + H2O + H(+) = uracil + NH4(+)
- Upp, Uracil phosphoribosyltransferase (COG0035; EC 2.4.2.9): FF090_RS09265 (WP_138856450.1, 209 aa)
  UMP + diphosphate = 5-phospho-alpha-D-ribose 1-diphosphate + uracil
- PyrR, Uracil phosphoribosyltransferase (COG2065; EC 2.4.2.9): FF090_RS14650 (WP_138857424.1, 169 aa)
  UMP + diphosphate = 5-phospho-alpha-D-ribose 1-diphosphate + uracil
- Udk, Uridine kinase (COG0572; EC 2.7.1.48): FF090_RS04425 (WP_138855574.1, 219 aa), FF090_RS16905 (WP_138857841.1, 216 aa)
  (1) uridine + ATP = UMP + ADP + H(+). (2) cytidine + ATP = CMP + ADP + H(+)
- DeoA, Thymidine phosphorylase (COG0213; EC 2.4.2.4): FF090_RS04325 (WP_138855556.1, 506 aa), FF090_RS12155 (WP_138856977.1, 436 aa)
  thymidine + phosphate = 2-deoxy-alpha-D-ribose 1-phosphate + thymine
- NrdB, Ribonucleotide reductase beta subunit (COG0208; EC 1.17.4.1): FF090_RS14880 (WP_138857466.1, 377 aa)
  a 2'-deoxyribonucleoside 5'-diphosphate + [thioredoxin]-disulfide + H2O = a ribonucleoside 5'-diphosphate + [thioredoxin]-dithiol
- NrdA, Ribonucleotide reductase alpha subunit (COG0209; EC 1.17.4.1): FF090_RS01050 (WP_138854967.1, 960 aa), FF090_RS14885 (WP_138857467.1, 956 aa)
  a 2'-deoxyribonucleoside 5'-diphosphate + [thioredoxin]-disulfide + H2O = a ribonucleoside 5'-diphosphate + [thioredoxin]-dithiol
- Tdk, Thymidine kinase (COG1435; EC 2.7.1.21): FF090_RS16570 (WP_138857780.1, 189 aa)
  thymidine + ATP = dTMP + ADP + H(+)
- URH1, Pyrimidine-specific ribonucleoside hydrolase (COG1957; EC 3.2.2.8): FF090_RS09210 (WP_138856440.1, 318 aa)
  a pyrimidine ribonucleoside + H2O = a pyrimidine nucleobase + D-ribose
Not found in this genome: Udp (COG2820)
